Gut microbiome atlas model msp_0759: Sphingolipid metabolism
Organism: unclassified Clostridiales 5 (metagenomic species pangenome msp_0759)
4 reactions.
The model file names no subsystems; reactions are grouped by the subsystem or pathway that their identifiers have in BiGG, VMH, KEGG or MetaCyc, so a group may be only a fragment of its pathway.

1. beta-D-Galactosyl-1,4-beta-D-glucosylceramide galactohydrolase (rxn02409), EC 3.2.1.23
   H2O + LacCer -> beta D-Galactose + Glucocerebroside  (cytosol)

2. D-Glucosyl-N-acylsphingosine glucohydrolase (rxn01089), EC 3.2.1.45
   H2O + Glucocerebroside -> D-Glucose + Ceramide  (cytosol)

3. Acylneuraminyl hydrolase (rxn02821), EC 3.2.1.18
   H2O + GM4 -> Neu5Ac + Cerebroside  (cytosol)

4. beta-D-Galactosyl-1,4-beta-D-glucosylceramide galactohydrolase (rxn11567), EC 3.2.1.23
   H2O + LacCer -> Galactose + Glucocerebroside  (cytosol)